# One carbon pool by folate - Sphingomonas degradans CJ20
KEGG pathway sder00670
Organism: Sphingomonas degradans CJ20
Derived from the reference map by orthology, which does not show that the pathway is active here.
Only part of this genome's gene assignments is listed here.
Class: Metabolism > Metabolism of cofactors and vitamins

## Reactions
  L-Methionine => S-Adenosyl-L-methionine. Orthophosphate + Diphosphate + S-Adenosyl-L-methionine <=> ATP + L-Methionine + H2O (R00177, EC 2.5.1.6). Catalysed by S-adenosylmethionine synthetase: metK (ACG3SL_15935).
  Tetrahydrofolate <=> 5,10-Methylenetetrahydrofolate. [Protein]-S8-aminomethyldihydrolipoyllysine + Tetrahydrofolate <=> Dihydrolipoylprotein + 5,10-Methylenetetrahydrofolate + Ammonia (R04125, EC 2.1.2.10). Catalysed by glycine cleavage system T protein (aminomethyltransferase): gcvT (ACG3SL_02760).
  5,10-Methenyltetrahydrofolate => Folinic acid. Folinic acid <=> 5,10-Methenyltetrahydrofolate + H2O (R02300, EC 2.1.2.10). Catalysed by glycine cleavage system T protein (aminomethyltransferase): gcvT.
  10-Formyltetrahydrofolate => Tetrahydrofolate. 10-Formyltetrahydrofolate + H2O <=> Formate + Tetrahydrofolate (R00944, EC 3.5.1.10). Catalysed by formyltetrahydrofolate deformylase: purU (ACG3SL_15285).

## Other genes on the map
  lpdA (ACG3SL_00635): dihydrolipoyl dehydrogenase [K00382; EC 1.8.1.4]
  lpdA (ACG3SL_14340): dihydrolipoyl dehydrogenase [K00382; EC 1.8.1.4]
